# Cytoskeleton organisation > nuclear dynamics > nuclear movement > myosin-SUN-WIP adaptor (WIT)

Organism: Glycine max
Source: MapMan bin assignment (PLAZA 5.0)

Genes assigned to this bin (5):
LOC100780055, LOC100784341, LOC100788571, LOC100792338, LOC100810969

Identifier: 20.4.2.2
Parent bin: Cytoskeleton organisation > nuclear dynamics > nuclear movement
